A KEGG organism pathway
Organism: Mycolicibacterium farcinogenes (Prokaryotes > Bacteria > Actinomycetota > Mycolicibacterium)
The steps and any description are KEGG's general ones. This genome's genes are matched to them by orthology.

## Reaction sequence 1
(1) L-Ornithine <=> L-Glutamate 5-semialdehyde. L-Ornithine + 2-Oxoglutarate <=> L-Glutamate 5-semialdehyde + L-Glutamate (R00667, EC 2.6.1.13). Catalysed by ornithine--oxo-acid transaminase: rocD (K6L26_25555).
(2) L-Glutamate 5-semialdehyde <=> (S)-1-Pyrroline-5-carboxylate. L-Glutamate 5-semialdehyde <=> (S)-1-Pyrroline-5-carboxylate + H2O (R03314). Non-enzymatic.
(3) (S)-1-Pyrroline-5-carboxylate <=> L-Proline. L-Proline + NAD+ <=> (S)-1-Pyrroline-5-carboxylate + NADH + H+ (R01248, EC 1.5.1.2). Catalysed by pyrroline-5-carboxylate reductase: proC (K6L26_26885). Alternatively: L-Proline + NADP+ <=> (S)-1-Pyrroline-5-carboxylate + NADPH + H+ (R01251, EC 1.5.1.2). Catalysed by pyrroline-5-carboxylate reductase: proC.
(4) L-Proline => (S)-1-Pyrroline-5-carboxylate. L-Proline + Quinone <=> (S)-1-Pyrroline-5-carboxylate + Hydroquinone (R01253, EC 1.5.5.2). Catalysed by proline dehydrogenase: K6L26_09575.

## Reaction sequence 2
(1) L-Glutamate => L-Glutamyl 5-phosphate. ATP + L-Glutamate <=> ADP + L-Glutamyl 5-phosphate (R00239, EC 2.7.2.11). Catalysed by glutamate 5-kinase: proB (K6L26_12120).
(2) L-Glutamyl 5-phosphate => L-Glutamate 5-semialdehyde. L-Glutamate 5-semialdehyde + Orthophosphate + NADP+ <=> L-Glutamyl 5-phosphate + NADPH + H+ (R03313, EC 1.2.1.41). Catalysed by glutamate-5-semialdehyde dehydrogenase: K6L26_12155.
(3) L-Glutamate 5-semialdehyde <=> (S)-1-Pyrroline-5-carboxylate. L-Glutamate 5-semialdehyde <=> (S)-1-Pyrroline-5-carboxylate + H2O (R03314). Non-enzymatic.
(4) (S)-1-Pyrroline-5-carboxylate <=> L-Proline. Reaction R01251 (proC), as in step 3 of reaction sequence 1.

## Reaction sequence 3 (genes listed for only part of it)
(1) Putrescine => N-Acetylputrescine. Reaction R01156. No gene is listed for this step.
(2) N-Acetylputrescine => N4-Acetylaminobutanal. N-Acetylputrescine + H2O + Oxygen <=> N4-Acetylaminobutanal + Ammonia + Hydrogen peroxide (R04025, EC 1.4.3.4). Catalysed by monoamine oxidase: K6L26_16370, K6L26_22540, K6L26_30410.
(3) N4-Acetylaminobutanal => 4-Acetamidobutanoate. N4-Acetylaminobutanal + NAD+ + H2O <=> 4-Acetamidobutanoate + NADH + H+ (R05050, EC 1.2.1.3). Catalysed by aldehyde dehydrogenase (NAD+): K6L26_06115, K6L26_09125, K6L26_11230, K6L26_11280, K6L26_18280, K6L26_20225, K6L26_21565, K6L26_27740, K6L26_30030, K6L26_30105.
(4) 4-Acetamidobutanoate => 4-Aminobutanoate. Reaction R01987. No gene is listed for this step.

## Further reactions
* L-Glutamate 5-semialdehyde => L-Glutamate. L-Glutamate 5-semialdehyde + NADP+ + H2O <=> L-Glutamate + NADPH + H+ (R13148, EC 1.2.1.88). Catalysed by 1-pyrroline-5-carboxylate dehydrogenase: pruA (K6L26_09570).
* L-Arginine => L-Ornithine. L-Arginine + 2 H2O <=> L-Ornithine + CO2 + 2 Ammonia (R13308, EC 3.5.3.27). Catalysed by arginine dihydrolase: K6L26_25550.
* 4-Guanidinobutanamide => 4-Guanidinobutanoate. 4-Guanidinobutanamide + H2O <=> 4-Guanidinobutanoate + Ammonia (R03180, EC 3.5.1.4). Catalysed by amidase: K6L26_12620, K6L26_15880, K6L26_20320, K6L26_25090, K6L26_29560, K6L26_30870.
* Agmatine => N-Carbamoylputrescine. Agmatine + H2O <=> N-Carbamoylputrescine + Ammonia (R01416, EC 3.5.3.12). Catalysed by agmatine deiminase: K6L26_14290.
* N-Carbamoylputrescine => Putrescine. N-Carbamoylputrescine + H2O <=> Putrescine + CO2 + Ammonia (R01152, EC 3.5.1.53). Catalysed by N-carbamoylputrescine amidase: K6L26_14285.
* 4-Aminobutyraldehyde => 4-Aminobutanoate. 4-Aminobutyraldehyde + NADP+ + H2O <=> 4-Aminobutanoate + NADPH + H+ (R01986, EC 1.2.1.3). Catalysed by aldehyde dehydrogenase (NAD+): K6L26_06115, K6L26_09125, K6L26_11230, K6L26_11280, K6L26_18280, K6L26_20225, K6L26_21565, K6L26_27740, K6L26_30030, K6L26_30105.
* 4-Aminobutyraldehyde => 4-Aminobutanoate. 4-Aminobutyraldehyde + NAD+ + H2O <=> 4-Aminobutanoate + NADH + H+ (R02549, EC 1.2.1.3). Catalysed by aldehyde dehydrogenase (NAD+): K6L26_06115, K6L26_09125, K6L26_11230, K6L26_11280, K6L26_18280, K6L26_20225, K6L26_21565, K6L26_27740, K6L26_30030, K6L26_30105.
* L-Glutamate 5-semialdehyde => L-Glutamate. L-Glutamate 5-semialdehyde + NAD+ + H2O <=> L-Glutamate + NADH + H+ (R00245, EC 1.2.1.88). Catalysed by 1-pyrroline-5-carboxylate dehydrogenase: pruA.
* (S)-1-Pyrroline-5-carboxylate => L-Glutamate. (S)-1-Pyrroline-5-carboxylate + NAD+ + 2 H2O <=> L-Glutamate + NADH + H+ (R00707, EC 1.2.1.88). Catalysed by 1-pyrroline-5-carboxylate dehydrogenase: pruA.
* L-1-Pyrroline-3-hydroxy-5-carboxylate => Hydroxyproline. Hydroxyproline + NAD+ <=> L-1-Pyrroline-3-hydroxy-5-carboxylate + NADH + H+ (R03291, EC 1.5.1.2). Catalysed by pyrroline-5-carboxylate reductase: proC.
* L-1-Pyrroline-3-hydroxy-5-carboxylate => Hydroxyproline. Hydroxyproline + NADP+ <=> L-1-Pyrroline-3-hydroxy-5-carboxylate + NADPH + H+ (R03293, EC 1.5.1.2). Catalysed by pyrroline-5-carboxylate reductase: proC.
* L-4-Hydroxyglutamate semialdehyde => L-erythro-4-Hydroxyglutamate. L-erythro-4-Hydroxyglutamate + NADH + H+ <=> L-4-Hydroxyglutamate semialdehyde + NAD+ + H2O (R05051, EC 1.2.1.88). Catalysed by 1-pyrroline-5-carboxylate dehydrogenase: pruA.
* L-1-Pyrroline-3-hydroxy-5-carboxylate => L-erythro-4-Hydroxyglutamate. L-1-Pyrroline-3-hydroxy-5-carboxylate + NAD+ + 2 H2O <=> L-erythro-4-Hydroxyglutamate + NADH + H+ (R04444, EC 1.2.1.88). Catalysed by 1-pyrroline-5-carboxylate dehydrogenase: pruA.
* L-1-Pyrroline-3-hydroxy-5-carboxylate => L-erythro-4-Hydroxyglutamate. L-1-Pyrroline-3-hydroxy-5-carboxylate + NADP+ + 2 H2O <=> L-erythro-4-Hydroxyglutamate + NADPH + H+ (R04445, EC 1.2.1.88). Catalysed by 1-pyrroline-5-carboxylate dehydrogenase: pruA.

Name of this pathway: Arginine and proline metabolism - Mycolicibacterium farcinogenes
KEGG pathway mfg00330
Class: Metabolism > Amino acid metabolism

## Modules complete in this genome
* Proline biosynthesis, glutamate => proline (M00015)
* Proline degradation, proline => glutamate (M00970)
* Proline metabolism (M00972)
